One subsystem of Model Exported from COBRA Toolbox (emilpaulitz/PCM), a genome-scale metabolic model of Adiantum capillus-veneris: 15 reactions and 1 gene.

reaction | equation | compartment | EC | gene rule | PMID
monogalactosyldiacylglycerol synthase | UDP-alpha-D-galactose [chloroplast] + [GL0201] DG(16:0/16:0) [chloroplastMembrane] => Uridine diphosphate [chloroplast] + H+, proton [chloroplast] + [GL0501] MGDG(16:0/16:0) [chloroplastMembrane] | several | 2.4.1.46 | - | 11553816
palmitoyl-(glycerolipid) 7-desaturase | O2, oxygen [chloroplast] + 2 H+, proton [chloroplast] + 2 Reduced ferredoxin [chloroplast] + [GL0501] MGDG(16:0/16:0) [chloroplastMembrane] => 2 H2O, water [chloroplast] + 2 Oxidized ferredoxin [chloroplast] + [GL0501] MGDG(16:0/16:1(7Z)) [chloroplastMembrane] | several | 1.14.19.42 | - | 15579662
palmitoyl-(glycerolipid) 7-desaturase | O2, oxygen [chloroplast] + 2 H+, proton [chloroplast] + 2 Reduced ferredoxin [chloroplast] + [GL0501] MGDG(16:0/16:1(7Z)) [chloroplastMembrane] => 2 H2O, water [chloroplast] + 2 Oxidized ferredoxin [chloroplast] + [GL0501] MGDG(16:1(7Z)/16:1(7Z)) [chloroplastMembrane] | several | 1.14.19.42 | - | 15579662
sn-2 acyl-lipid omega-3 desaturase, chloroplastic | O2, oxygen [chloroplast] + 2 H+, proton [chloroplast] + 2 Reduced ferredoxin [chloroplast] + [GL0501] MGDG(16:2(7Z,10Z)/16:2(7Z,10Z)) [chloroplastMembrane] => 2 H2O, water [chloroplast] + 2 Oxidized ferredoxin [chloroplast] + [GL0501] MGDG(16:2(7Z,10Z)/16:3(7Z,10Z,13Z)) [chloroplastMembrane] | several | 1.14.19.35 | LOC147435914 [GOP47_0018731] | 15545277
sn-2 acyl-lipid omega-3 desaturase, chloroplastic | O2, oxygen [chloroplast] + 2 H+, proton [chloroplast] + 2 Reduced ferredoxin [chloroplast] + [GL0501] MGDG(16:0/16:2(7Z,10Z)) [chloroplastMembrane] => 2 H2O, water [chloroplast] + 2 Oxidized ferredoxin [chloroplast] + [GL0501] MGDG(16:0/16:3(7Z,10Z,13Z)) [chloroplastMembrane] | several | 1.14.19.35 | LOC147435914 [GOP47_0018731] | 15545277
sn-2 acyl-lipid omega-3 desaturase, chloroplastic | O2, oxygen [chloroplast] + 2 H+, proton [chloroplast] + 2 Reduced ferredoxin [chloroplast] + [GL0501] MGDG(18:2(9Z,12Z)/16:2(7Z,10Z)), prokaryotic [chloroplastMembrane] => 2 H2O, water [chloroplast] + 2 Oxidized ferredoxin [chloroplast] + [GL0501] MGDG(18:2(9Z,12Z)/16:3(7Z,10Z,13Z)), prokaryotic [chloroplastMembrane] | several | 1.14.19.35 | LOC147435914 [GOP47_0018731] | 15545277
sn-2 acyl-lipid omega-3 desaturase, chloroplastic | O2, oxygen [chloroplast] + 2 H+, proton [chloroplast] + 2 Reduced ferredoxin [chloroplast] + [GL0501] MGDG(18:2(9Z,12Z)/16:3(7Z,10Z,13Z)), prokaryotic [chloroplastMembrane] => 2 H2O, water [chloroplast] + 2 Oxidized ferredoxin [chloroplast] + [GL0501] MGDG(18:3(9Z,12Z,15Z)/16:3(7Z,10Z,13Z)), prokaryotic [chloroplastMembrane] | several | 1.14.19.35 | LOC147435914 [GOP47_0018731] | 15545277
sn-2 acyl-lipid omega-3 desaturase, chloroplastic | O2, oxygen [chloroplast] + 2 H+, proton [chloroplast] + 2 Reduced ferredoxin [chloroplast] + [GL0501] MGDG(18:2(9Z,12Z)/16:2(7Z,10Z)), prokaryotic [chloroplastMembrane] => 2 H2O, water [chloroplast] + 2 Oxidized ferredoxin [chloroplast] + [GL0501] MGDG(18:3(9Z,12Z,15Z)/16:2(7Z,10Z)), prokaryotic [chloroplastMembrane] | several | 1.14.19.35 | LOC147435914 [GOP47_0018731] | 15545277
sn-2 acyl-lipid omega-3 desaturase, chloroplastic | O2, oxygen [chloroplast] + 2 H+, proton [chloroplast] + 2 Reduced ferredoxin [chloroplast] + [GL0501] MGDG(18:3(9Z,12Z,15Z)/16:2(7Z,10Z)), prokaryotic [chloroplastMembrane] => 2 H2O, water [chloroplast] + 2 Oxidized ferredoxin [chloroplast] + [GL0501] MGDG(18:3(9Z,12Z,15Z)/16:3(7Z,10Z,13Z)), prokaryotic [chloroplastMembrane] | several | 1.14.19.35 | LOC147435914 [GOP47_0018731] | 15545277
omega-6 fatty acid desaturase, chloroplastic | O2, oxygen [chloroplast] + 2 H+, proton [chloroplast] + 2 Reduced ferredoxin [chloroplast] + [GL0501] DGDG(16:1(7Z)/16:1(7Z)) [chloroplastMembrane] => 2 H2O, water [chloroplast] + 2 Oxidized ferredoxin [chloroplast] + [GL0501] DGDG(16:1(7Z)_16:2(7Z,10Z)) [chloroplastMembrane] | several | 1.14.19.23 | - | -
omega-6 fatty acid desaturase, chloroplastic | O2, oxygen [chloroplast] + 2 H+, proton [chloroplast] + 2 Reduced ferredoxin [chloroplast] + [GL0501] DGDG(16:1(7Z)_16:2(7Z,10Z)) [chloroplastMembrane] => 2 H2O, water [chloroplast] + 2 Oxidized ferredoxin [chloroplast] + [GL0501] DGDG(16:2(7Z,10Z)/16:2(7Z,10Z)) [chloroplastMembrane] | several | 1.14.19.23 | - | -
sn-2 acyl-lipid omega-3 desaturase, chloroplastic | O2, oxygen [chloroplast] + 2 H+, proton [chloroplast] + 2 Reduced ferredoxin [chloroplast] + [GL0501] DGDG(16:2(7Z,10Z)/16:2(7Z,10Z)) [chloroplastMembrane] => 2 H2O, water [chloroplast] + 2 Oxidized ferredoxin [chloroplast] + [GL0501] DGDG(16:2(7Z,10Z)/16:3(7Z,10Z,13Z)) [chloroplastMembrane] | several | 1.14.19.35 | LOC147435914 [GOP47_0018731] | 15545277
sn-2 acyl-lipid omega-3 desaturase, chloroplastic | O2, oxygen [chloroplast] + 2 H+, proton [chloroplast] + 2 Reduced ferredoxin [chloroplast] + [GL0501] DGDG(18:2(9Z,12Z)/16:3(7Z,10Z,13Z)), prokaryotic [chloroplastMembrane] => 2 H2O, water [chloroplast] + 2 Oxidized ferredoxin [chloroplast] + [GL0501] DGDG(18:3(9Z,12Z,15Z)/16:3(7Z,10Z,13Z)), prokaryotic [chloroplastMembrane] | several | 1.14.19.35 | LOC147435914 [GOP47_0018731] | 15545277
sn-2 acyl-lipid omega-3 desaturase, chloroplastic | O2, oxygen [chloroplast] + 2 H+, proton [chloroplast] + 2 Reduced ferredoxin [chloroplast] + [GL0501] DGDG(18:2(9Z,12Z)/16:0), prokaryotic [chloroplastMembrane] => 2 H2O, water [chloroplast] + 2 Oxidized ferredoxin [chloroplast] + [GL0501] DGDG(18:3(9Z,12Z,15Z)/16:0), prokaryotic [chloroplastMembrane] | several | 1.14.19.35 | LOC147435914 [GOP47_0018731] | 15545277
sn-2 acyl-lipid omega-3 desaturase, chloroplastic | O2, oxygen [chloroplast] + 2 H+, proton [chloroplast] + 2 Reduced ferredoxin [chloroplast] + [GL0501] DGDG(18:2(9Z,12Z)/16:2(7Z,10Z)), prokaryotic [chloroplastMembrane] => 2 H2O, water [chloroplast] + 2 Oxidized ferredoxin [chloroplast] + [GL0501] DGDG(18:3(9Z,12Z,15Z)/16:2(7Z,10Z)), prokaryotic [chloroplastMembrane] | several | 1.14.19.35 | LOC147435914 [GOP47_0018731] | 15545277

Subsystem: galactolipid synthesis, prokaryotic pathway